Organism: Selaginella moellendorffii
Source: MapMan bin assignment (PLAZA 5.0)

Genes assigned to this bin (2):
- SMO361G0195
- SMO361G0676

MapMan bin: Cell cycle organisation > mitosis and meiosis > sister chromatid separation > spindle assembly checkpoint machinery > checkpoint protein (MAD3/BUBR1)
Identifier: 13.3.4.5.5
Parent bin: Cell cycle organisation > mitosis and meiosis > sister chromatid separation > spindle assembly checkpoint machinery
